Gut microbiome atlas model msp_0759: Pentose phosphate pathway
Organism: unclassified Clostridiales 5 (metagenomic species pangenome msp_0759)
9 reactions.
The model file names no subsystems; reactions are grouped by the subsystem or pathway that their identifiers have in BiGG, VMH, KEGG or MetaCyc, so a group may be only a fragment of its pathway.

reaction | equation | compartment | EC | gene rule | PMID
ATP:D-ribose 5-phosphotransferase | ATP + D-Ribose → ADP + ribose-5-phosphate | cytosol | 2.7.1.15 | - | -
ATP:D-ribose-5-phosphate pyrophosphotransferase | ATP + ribose-5-phosphate → AMP + PRPP | cytosol | 2.7.6.1 | - | -
D-Ribose 1,5-phosphomutase | Ribose 1-phosphate ⇌ ribose-5-phosphate | cytosol | 5.4.2.2, 5.4.2.7 | - | -
2-Deoxy-D-ribose-5-phosphate acetaldehyde-lyase | deoxyribose-5-phosphate ⇌ Acetaldehyde + Glyceraldehyde3-phosphate | cytosol | 4.1.2.4 | - | -
Sedoheptulose-7-phosphate:D-glyceraldehyde-3-phosphate | Glyceraldehyde3-phosphate + Sedoheptulose7-phosphate → ribose-5-phosphate + D-Xylulose5-phosphate | cytosol | 2.2.1.1 | - | -
D-Xylulose 5-phosphate D-glyceraldehyde-3-phosphate-lyase | Phosphate + H+ + D-Xylulose5-phosphate → H2O + Glyceraldehyde3-phosphate + Acetylphosphate | cytosol | 4.1.2.9 | - | -
beta-D-Glucose:NAD+ 1-oxoreductase | NAD + beta-D-Glucose ⇌ NADH + H+ + Gluconolactone | cytosol | 1.1.1.47 | - | -
beta-D-Glucose:NADP+ 1-oxoreductase | NADP + beta-D-Glucose ⇌ NADPH + H+ + Gluconolactone | cytosol | 1.1.1.47 | - | -
ATP:2-dehydro-3-deoxy-D-gluconate 6-phosphotransferase | ATP + 2-keto-3-deoxygluconate → ADP + 2-Keto-3-deoxy-6-phosphogluconate | cytosol | 2.7.1.45 | - | -